# Protein biosynthesis > ribosome biogenesis > small ribosomal subunit (SSU) > SSU proteome > component RPS13

Organism: Selaginella moellendorffii
Source: MapMan bin assignment (PLAZA 5.0)

Genes assigned to this bin (1):
- SMO117G0094

Identifier: 17.1.3.1.14
Parent bin: Protein biosynthesis > ribosome biogenesis > small ribosomal subunit (SSU) > SSU proteome
